Fatty acid degradation - Methylophaga frappieri
KEGG pathway mec00071
Organism: Methylophaga frappieri (Prokaryotes > Bacteria > other Gammaproteobacteria > Methylophaga)
The steps and any description are KEGG's general ones. This genome's genes are matched to them by orthology.
Only part of this genome's gene assignments is listed here.
Class: Metabolism > Lipid metabolism

Reactions:
  Hexadecanoic acid <=> Palmitoyl-CoA. ATP + Hexadecanoic acid + CoA <=> AMP + Palmitoyl-CoA + Diphosphate (R01280, EC 6.2.1.3). Catalysed by long-chain-fatty-acid---CoA ligase: Q7C_2531, Q7C_409.

Modules complete in this genome:
  beta-Oxidation, acyl-CoA synthesis (M00086)
